Organism: Micromonospora echinofusca. Proteins placed by automatic annotation (unreviewed entries).

Sub-pathway: L-valine from pyruvate
Step 1 of 4: acetolactate synthase (EC 2.2.1.6). Genes: GA0070610_4275 (A0A1C5GDV6), GA0070610_4274 (A0A1C5GDY7)
  2 pyruvate + H(+) = (2S)-2-acetolactate + CO2 [RHEA:25249]
Step 2 of 4: ketol-acid reductoisomerase (NADP(+)) (EC 1.1.1.86); ketol-acid reductoisomerase [NAD(P)(+)] (EC 1.1.1.383). Genes: ilvC (GA0070610_4273, A0A1C5GDZ2)
  (2R)-2,3-dihydroxy-3-methylbutanoate + NADP(+) = (2S)-2-acetolactate + NADPH + H(+) [RHEA:22068]
  (2R,3R)-2,3-dihydroxy-3-methylpentanoate + NADP(+) = (S)-2-ethyl-2-hydroxy-3-oxobutanoate + NADPH + H(+) [RHEA:13493]
Step 3 of 4: dihydroxy-acid dehydratase (EC 4.2.1.9). Genes: ilvD (GA0070610_4277, A0A1C5GDR2)
  (2R,3R)-2,3-dihydroxy-3-methylpentanoate = (S)-3-methyl-2-oxopentanoate + H2O [RHEA:27694]
  (2R)-2,3-dihydroxy-3-methylbutanoate = 3-methyl-2-oxobutanoate + H2O [RHEA:24809]
Step 4 of 4: branched-chain-amino-acid transaminase (EC 2.6.1.42). Genes: GA0070610_4268 (A0A1C5GEF2)
  L-isoleucine + 2-oxoglutarate = (S)-3-methyl-2-oxopentanoate + L-glutamate [RHEA:24801]
  L-valine + 2-oxoglutarate = 3-methyl-2-oxobutanoate + L-glutamate [RHEA:24813]
  L-leucine + 2-oxoglutarate = 4-methyl-2-oxopentanoate + L-glutamate [RHEA:18321]

Pathway: L-valine biosynthesis (amino-acid biosynthesis) in Micromonospora echinofusca.
